EMBL GEMs Phormidesmis priestleyi ULC007: Galactose metabolism
Organism: Phormidesmis priestleyi ULC007
3 reactions and 2 genes.
The model file names no subsystems; reactions are grouped by the subsystem or pathway that their identifiers have in BiGG, VMH, KEGG or MetaCyc, so a group may be only a fragment of its pathway.

- H2O + Lactose-6-phosphate → D-Glucose + D-Galactose 6-phosphate in the cytosol. 6-phospho-beta-galactosidase, encoded by WP_073069827.1.
- D-Galactose 6-phosphate ⇌ D-Tagatose 6-phosphate in the cytosol. Galactose-6-phosphate isomerase, no gene assigned.
- Alpha-D-Galactose 1-phosphate + H+ + UTP ⇌ Diphosphate + UDPgalactose in the cytosol. Galactose 1 phosphate uridylyltransferase (EC 2.7.7.64), encoded by WP_073070704.1.